L-cysteine biosynthesis in Geobacillus subterraneus

Class: Amino-acid biosynthesis. Proteins placed by automatic annotation (unreviewed entries).

Sub-pathway: L-cysteine from L-serine
Step 1 of 2: serine O-acetyltransferase (EC 2.3.1.30). Genes: cysE (GsuE55_29720, A0A679FST7)
  L-serine + acetyl-CoA = O-acetyl-L-serine + CoA [RHEA:24560]
Step 2 of 2: cysteine synthase (EC 2.5.1.47). Genes: cysK_2 (GsuE55_29530, A0A679FPZ3), cysK_1 (GsuE55_08290, A0A679FQD0)
  O-acetyl-L-serine + hydrogen sulfide = L-cysteine + acetate [RHEA:14829]
